Organism: Pseudomonas paraeruginosa. Proteins placed by automatic annotation (unreviewed entries).

Sub-pathway: UDP-alpha-D-glucuronate from UDP-alpha-D-glucose
Step 1 of 1: UDP-glucose 6-dehydrogenase (EC 1.1.1.22). Genes: CSB93_4500 (A0A2R3J4D1)
  UDP-alpha-D-glucose + 2 NAD(+) + H2O = UDP-alpha-D-glucuronate + 2 NADH + 3 H(+) [RHEA:23596]

Pathway: UDP-alpha-D-glucuronate biosynthesis (nucleotide-sugar biosynthesis) in Pseudomonas paraeruginosa.
